Cellulose degradation in Aspergillus sergii

Class: Glycan metabolism. Proteins placed by automatic annotation (unreviewed entries).

Other members. Genes: BDV39DRAFT_212275 (A0A5N6WLY4), BDV39DRAFT_216892 (A0A5N6WVH1), BDV39DRAFT_175833 (A0A5N6X1R4), BDV39DRAFT_205281 (A0A5N6X2R3), BDV39DRAFT_192351 (A0A5N6X3Z1), BDV39DRAFT_88853 (A0A5N6X4Y0), BDV39DRAFT_68322 (A0A5N6X9F7), BDV39DRAFT_213422 (A0A5N6X9J0), BDV39DRAFT_76622 (A0A5N6XIY3)
